External stimuli response > drought > stomatal closure signalling > histone methylase (CAU1/PRMT5)
Dioscorea dumetorum, MapMan bin assignment (PLAZA 5.0)

Identifier: 26.5.1.1
Parent bin: External stimuli response > drought > stomatal closure signalling

Genes assigned to this bin (1):
- DDU500G0344
